# Chromatin organisation > nucleosome remodeling > SWR1 chromatin remodeling complex > helicase component RVB

Organism: Solanum lycopersicum
Source: MapMan bin assignment (MapMan store resource 539)

Genes assigned to this bin (3):
- LOC101256745 (ruvB-like protein 1)
- LOC101262595 (uncharacterized LOC101262595)
- Solyc06g062350

Identifier: 12.4.4.5
Parent bin: Chromatin organisation > nucleosome remodeling > SWR1 chromatin remodeling complex
